phaeogem Chordaria linearis: choline biosynthesis III
Organism: Chordaria linearis
3 reactions and 8 genes.

- CTP + phosphocholine + H+ → CDP-choline + diphosphate in the cytosol. CTP:choline-phosphate cytidylyltransferase, encoded by (C_linearis_contig61_13363_1) or (C_linearis_contig19_4639_1).
- a 1,2-diacyl-sn-glycerol + CDP-choline ⇌ a phosphatidylcholine + CMP + H+ in the cytosol. diacylglycerol cholinephosphotransferase, encoded by (C_linearis_contig91_16841_1) or (C_linearis_contig8_15514_1) or (C_linearis_contig20_5107_1) or (C_linearis_contig43_10618_1) or (C_linearis_contig91_16841_1 and C_linearis_contig8_15514_1).
- a phosphatidylcholine + H2O → a phosphatidate + choline + H+ in the cytosol. N-acylphosphatidylethanolamine-specific phospholipase D, encoded by (C_linearis_contig21_5345_1) or (C_linearis_contig35_9028_1).

Genes: C_linearis_contig61_13363_1, C_linearis_contig19_4639_1, C_linearis_contig21_5345_1, C_linearis_contig35_9028_1, C_linearis_contig91_16841_1, C_linearis_contig8_15514_1, C_linearis_contig20_5107_1, C_linearis_contig43_10618_1